Pathway: Insect hormone biosynthesis - Sorex fumeus (smoky shrew)
KEGG pathway sfum00981
Organism: Sorex fumeus (smoky shrew) (Eukaryotes > Animals > Mammals > Eulipotyphla)
The steps and any description are KEGG's general ones. This genome's genes are matched to them by orthology.
Class: Metabolism > Metabolism of terpenoids and polyketides

Reactions:
2-trans,6-trans-Farnesal => Farnesoic acid. 2-trans,6-trans-Farnesal + NAD+ + H2O <=> Farnesoic acid + NADH + H+ (R08146, EC 1.2.1.3). Catalysed by aldehyde dehydrogenase (NAD+): ALDH2 (130016493), ALDH1B1 (130026330), ALDH16A1 (130043835), ALDH3A2 (130044223).
